A KEGG organism pathway
Organism: Dactylosporangium vinaceum NRRL B-16297 (Prokaryotes > Bacteria > Actinomycetota > Dactylosporangium)
Genes are placed on KEGG's reference pathway by orthology. The organism may not use every step.

Reactions:
- Benzoyl phosphate => Benzoate. Benzoyl phosphate + H2O <=> Benzoate + Orthophosphate (R01421, EC 3.6.1.7). Catalysed by acylphosphatase: Dvina_15695.
- 4-Hydroxybenzaldehyde => 4-Hydroxybenzoate. 4-Hydroxybenzaldehyde + NAD+ + H2O <=> 4-Hydroxybenzoate + NADH + H+ (R01293, EC 1.2.1.28). Catalysed by benzaldehyde dehydrogenase (NAD): Dvina_10190.
- Benzaldehyde => Benzoate. Benzaldehyde + NAD+ + H2O <=> Benzoate + NADH + H+ (R01419, EC 1.2.1.28). Catalysed by benzaldehyde dehydrogenase (NAD): Dvina_10190.
- Phenol => 4-Hydroxybenzoate. 4-Hydroxybenzoate <=> Phenol + CO2 (R01238, EC 4.1.1.61). Catalysed by flavin prenyltransferase: Dvina_00730.
- Crotonoyl-CoA => (S)-3-Hydroxybutanoyl-CoA. (S)-3-Hydroxybutanoyl-CoA <=> Crotonoyl-CoA + H2O (R03026, EC 4.2.1.17). Catalysed by enoyl-CoA hydratase: Dvina_07720.
- Benzamide => Benzoate. Benzamide + H2O <=> Benzoate + Ammonia (R05590, EC 3.5.1.4). Catalysed by amidase: Dvina_11935, Dvina_49015.

The pathway described above: Aminobenzoate degradation - Dactylosporangium vinaceum NRRL B-16297
KEGG pathway dvc00627
Class: Metabolism > Xenobiotics biodegradation and metabolism
